Selenocompound metabolism - Blastomyces gilchristii
KEGG pathway bgh00450
Organism: Blastomyces gilchristii (Eukaryotes > Fungi > Ascomycetes > Eurotiomycetes)
Genes are placed on KEGG's reference pathway by orthology. The organism may not use every step.
Class: Metabolism > Metabolism of other amino acids

[Reactions]
- Selenate => Adenylyl selenate. ATP + Selenate <=> Diphosphate + Adenylyl selenate (R04929, EC 2.7.7.4). Catalysed by sulfate adenylyltransferase: BDBG_06702.
- Se-Methyl-L-selenocysteine => Methaneselenol. Se-Methyl-L-selenocysteine + H2O <=> Pyruvate + Ammonia + Methaneselenol (R09366, EC 4.4.1.1). Catalysed by cystathionine gamma-lyase: BDBG_04218.
- L-Selenocysteine => L-Selenocystathionine. O-Phosphorylhomoserine + L-Selenocysteine <=> L-Selenocystathionine + Orthophosphate (R04944, EC 2.5.1.48). Catalysed by cystathionine gamma-synthase: BDBG_05073.
- L-Selenocystathionine => Selenohomocysteine. L-Selenocystathionine + H2O <=> Selenohomocysteine + Ammonia + Pyruvate (R04941, EC 4.4.1.13). Catalysed by cysteine-S-conjugate beta-lyase: BDBG_07147.
- Selenohomocysteine => L-Selenomethionine. Selenohomocysteine + 5-Methyltetrahydropteroyltri-L-glutamate <=> L-Selenomethionine + Tetrahydropteroyltri-L-glutamate (R09365, EC 2.1.1.14). Catalysed by 5-methyltetrahydropteroyltriglutamate--homocysteine methyltransferase: BDBG_02605.
- L-Selenomethionine => Methaneselenol. L-Selenomethionine + H2O <=> Methaneselenol + Ammonia + 2-Oxobutanoate (R04770, EC 4.4.1.1). Catalysed by cystathionine gamma-lyase: BDBG_04218.
- L-Selenomethionine => Selenomethionyl-tRNA(Met). ATP + L-Selenomethionine + tRNA(Met) <=> AMP + Diphosphate + Selenomethionyl-tRNA(Met) (R04773, EC 6.1.1.10). Catalysed by methionyl-tRNA synthetase: BDBG_01861, BDBG_03938.
- L-Selenocysteine => L-Selenocystathionine. O-Succinyl-L-homoserine + L-Selenocysteine <=> L-Selenocystathionine + Succinate (R04946, EC 2.5.1.48). Catalysed by cystathionine gamma-synthase: BDBG_05073.
- Selenite => Hydrogen selenide. Hydrogen selenide + 3 NADP+ + 3 H2O <=> Selenite + 3 NADPH + 5 H+ (R03596, EC 1.8.1.9). Catalysed by thioredoxin reductase (NADPH): BDBG_02232.
- Methylselenic acid => Methaneselenol. 2 NADPH + 2 H+ + Methylselenic acid <=> 2 NADP+ + 2 H2O + Methaneselenol (R09372, EC 1.8.1.9). Catalysed by thioredoxin reductase (NADPH): BDBG_02232.
